Organism: Croceicoccus marinus E4A9, genome GCF_001661675.2 (Alphaproteobacteria); 5 of 9 orthologous groups of one pathway present.

- UbiA, 4-hydroxybenzoate polyprenyltransferase (COG0382; EC 2.5.1.39): A9D14_RS08845 (WP_066845421.1, 305 aa)
  an all-trans-polyprenyl diphosphate + 4-hydroxybenzoate = a 4-hydroxy-3-(all-trans-polyprenyl)benzoate + diphosphate
- UbiH, 2-polyprenyl-6-methoxyphenol hydroxylase (COG0654; EC 1.14.13.240): A9D14_RS07460 (WP_066844774.1, 407 aa), A9D14_RS15540 (WP_083988111.1, 387 aa), A9D14_RS15810 (WP_066850060.1, 371 aa), A9D14_RS16650 (WP_066850422.1, 417 aa), A9D14_RS17095 (WP_066850564.1, 389 aa)
  a 2-(all-trans-polyprenyl)phenol + NADPH + O2 + H(+) = a 3-(all-trans-polyprenyl)benzene-1,2-diol + NADP(+) + H2O
- AarF, Probable protein kinase of UbiI (COG0661): A9D14_RS03525 (WP_066842985.1, 448 aa), A9D14_RS14210 (WP_066847723.1, 522 aa), A9D14_RS19160 (WP_066850937.1, 531 aa)
- UbiG, 2-polyprenyl-6-hydroxyphenol methylase (COG2227; EC 2.1.1.222): A9D14_RS00025 (WP_066841883.1, 245 aa), A9D14_RS03495 (WP_232468744.1, 222 aa), A9D14_RS06940 (WP_083987744.1, 405 aa), A9D14_RS08850 (WP_066845423.1, 260 aa), A9D14_RS09520 (WP_083987822.1, 352 aa), A9D14_RS11160 (WP_066846429.1, 196 aa), A9D14_RS11595 (WP_232468529.1, 425 aa), A9D14_RS14060 (WP_083987955.1, 435 aa), A9D14_RS17085 (WP_066850562.1, 294 aa)
  a 3-(all-trans-polyprenyl)benzene-1,2-diol + S-adenosyl-L-methionine = a 2-methoxy-6-(all-trans-polyprenyl)phenol + S-adenosyl-L-homocysteine + H(+)
- COQ7, Demethoxyubiquinone hydroxylase (COG2941; EC 1.14.99.60): A9D14_RS13685 (WP_087910573.1, 171 aa)
  a 5-methoxy-2-methyl-3-(all-trans-polyprenyl)benzene-1,4-diol + AH2 + O2 = a 3-demethylubiquinol + A + H2O
Not found in this genome: UbiC (COG3161), UbiD (COG0043), UbiX (COG0163), COQ4 (COG5031)

Pathway or system: Ubiquinone biosynthesis.
